Gut microbiome atlas model msp_1302: Propanoate metabolism
Organism: unclassified Clostridiales 5 (metagenomic species pangenome msp_1302)
5 reactions.
The model file names no subsystems; reactions are grouped by the subsystem or pathway that their identifiers have in BiGG, VMH, KEGG or MetaCyc, so a group may be only a fragment of its pathway.

reaction | equation | compartment | EC | gene rule | PMID
rxn00670: acetyl-CoA:phosphate acetyltransferase | Phosphate + H+ + Propionyl-CoA <=> CoA + Propionyl phosphate | cytosol | 2.3.1.8 | - | -
rxn00985: ATP:acetate phosphotransferase | ADP + Propionyl phosphate => ATP + H+ + Propionate | cytosol | 2.7.2.1, 2.7.2.15 | - | -
rxn00741: 2-Hydroxybutyrate:NAD+ oxidoreductase | NADH + H+ + 2-Oxobutyrate => NAD + 2-Hydroxybutyrate | cytosol | 1.1.1.27 | - | -
rxn00748: Glycerone-phosphate phospho-lyase | Glycerone-phosphate => Phosphate + H+ + 2-Oxopropanal | cytosol | 4.2.3.3 | - | -
rxn01615: Propane-1,2-diol:NAD+ oxidoreductase | NADH + H+ + L-Lactaldehyde => NAD + 1,2-Propanediol | cytosol | 1.1.1.77 | - | -